Organism: Hirschia baltica ATCC 49814. Proteins placed by automatic annotation (unreviewed entries).

Member: starch synthase (EC 2.4.1.21). Genes: glgA (Hbal_1875, C6XKJ4)
  [(1->4)-alpha-D-glucosyl](n) + ADP-alpha-D-glucose = [(1->4)-alpha-D-glucosyl](n+1) + ADP + H(+) [RHEA:18189]
Other members. Genes: glgB (Hbal_1876, C6XKJ5)

Pathway: glycogen biosynthesis (glycan biosynthesis) in Hirschia baltica ATCC 49814.
